Path2Models BMID000000141403: beta-Alanine metabolism
Organism: Burkholderia ambifaria (strain MC40-6)
17 reactions and 36 genes.
The model assigns no subsystems; reactions are grouped by the KEGG pathway of their KEGG reaction, so a group may be only a fragment of its pathway. Arrows are two-way because the pipeline did not curate directions.

reaction | equation | compartment | EC | gene rule | PMID
S-adenosylmethioninamine:spermidine 3-aminopropyltransferase | H(+) + 5'-S-methyl-5'-thioadenosine + spermine(4+) ⇌ spermidine(3+) + S-adenosylmethioninaminium | intracellular | 2.5.1.16, 2.5.1.22 | BamMC406_0561 or BamMC406_4800 or BamMC406_6267 | -
Propanoyl-CoA:(acceptor) 2,3-oxidoreductase | H(+) + propionyl-CoA(4-) + FAD ⇌ H(+) + FADH2 + acryloyl-CoA(4-) | intracellular | 1.3.8.7, 1.3.99.3 | BamMC406_4110 or BamMC406_5974 | -
3-Hydroxypropionyl-CoA hydro-lyase | H2O + acryloyl-CoA(4-) ⇌ 3-hydroxypropanoyl-CoA(4-) | intracellular | 4.2.1.116, 4.2.1.17 | BamMC406_0474 or BamMC406_2823 or MetaCyc_GH38_489_MONOMER | -
R03158 | H(+) + CoA + 3-hydroxypropanoate ⇌ 3-hydroxypropanoyl-CoA(4-) + H2O | intracellular | 3.1.2.4 | MetaCyc_GH38_1526_MONOMER | -
(R)-Pantoate:beta-alanine ligase (AMP-forming) | H(+) + diphosphate(3-) + AMP + (R)-pantothenate ⇌ beta-alanine zwitterion + ATP + (R)-pantoate | intracellular | 6.3.2.1 | BamMC406_2357 or MetaCyc_GH38_2425_MONOMER | -
L-Alanine:3-oxopropanoate aminotransferase | 3-oxopropanoate + L-alanine zwitterion ⇌ beta-alanine zwitterion + pyruvate | intracellular | 2.6.1.18 | BamMC406_4203 or BamMC406_5241 or MetaCyc_GH38_4280_MONOMER | -
beta-alanine:2-oxoglutarate aminotransferase | 3-oxopropanoate + L-glutamate ⇌ beta-alanine zwitterion + 2-oxoglutarate | intracellular | 2.6.1.19, 2.6.1.55 | BamMC406_5241 or BamMC406_4203 or MetaCyc_GH38_5324_MONOMER | -
L-aspartate 1-carboxy-lyase (beta-alanine-forming) | H(+) + L-aspartate(1-) ⇌ CO(2) + beta-alanine zwitterion | intracellular | 4.1.1.11, 4.1.1.15 | BamMC406_2358 or MetaCyc_GH38_2426_MONOMER | -
3-aminopropanal:NAD+ oxidoreductase | H2O + 3-ammoniopropanal + NAD(+) ⇌ 2 H(+) + NADH(2-) + beta-alanine zwitterion | intracellular | 1.2.1.-, 1.2.1.19, 1.2.1.3, 1.2.1.5, 1.2.1.8 | BamMC406_0134 or BamMC406_2328 or BamMC406_5160 or BamMC406_5802 or BamMC406_6123 | -
N-Carbamoyl-beta-alanine amidohydrolase | 2 H(+) + H2O + N-carbamoyl-beta-alaninate ⇌ CO(2) + beta-alanine zwitterion + NH4(+) | intracellular | 3.5.1.6 | - | -
3-Oxopropanoate:NAD+ oxidoreductase (decarboxylating, CoA-acetylating) | CoA + 3-oxopropanoate + NAD(+) ⇌ NADH(2-) + CO(2) + acetyl-CoA(4-) | intracellular | 1.2.1.-, 1.2.1.18, 1.2.1.27 | BamMC406_1351 or BamMC406_3949 or BamMC406_4204 or BamMC406_4812 or BamMC406_4902 or MetaCyc_GH38_4026_MONOMER or MetaCyc_GH38_4281_MONOMER or MetaCyc_GH38_4889_MONOMER or MetaCyc_GH38_4979_MONOMER or MetaCyc_GH38_1389_MONOMER | -
3-Oxopropanoate:NADP+ oxidoreductase (decarboxylating, CoA-acetylating) | CO(2) + acetyl-CoA(4-) + NADPH ⇌ CoA + 3-oxopropanoate + NADP(+) | intracellular | 1.2.1.-, 1.2.1.18 | BamMC406_1351 or BamMC406_3949 or BamMC406_4204 or BamMC406_4812 or BamMC406_4902 | -
3-hydroxypropanoate:NAD+ oxidoreductase | H(+) + NADH(2-) + 3-oxopropanoate ⇌ NAD(+) + 3-hydroxypropanoate | intracellular | 1.1.1.59 | MetaCyc_GH38_88_MONOMER | -
4-aminobutanal:NAD+ 1-oxidoreductase | H2O + 4-ammoniobutanal + NAD(+) ⇌ 2 H(+) + NADH(2-) + 4-aminobutanoate | intracellular | 1.2.1.-, 1.2.1.19, 1.2.1.3 | BamMC406_0134 or BamMC406_2328 or BamMC406_5160 or BamMC406_5802 or BamMC406_6123 | -
5,6-Dihydrouracil:NAD+ oxidoreductase | H(+) + NADH(2-) + uracil ⇌ 5,6-dihydrouracil + NAD(+) | intracellular | 1.3.1.1 | MetaCyc_GH38_5804_MONOMER | -
5,6-Dihydrouracil amidohydrolase | H2O + 5,6-dihydrouracil ⇌ H(+) + N-carbamoyl-beta-alaninate | intracellular | 3.5.2.2 | BamMC406_5719 or MetaCyc_GH38_5802_MONOMER | -
5,6-Dihydrouracil:NADP+ oxidoreductase | H(+) + uracil + NADPH ⇌ NADP(+) + 5,6-dihydrouracil | intracellular | 1.3.1.1, 1.3.1.2 | MetaCyc_GH38_5804_MONOMER | -

Genes: BamMC406_5719, MetaCyc_GH38_5802_MONOMER, BamMC406_0134, BamMC406_2328, BamMC406_5160, BamMC406_5802, BamMC406_6123, BamMC406_0561, BamMC406_4800, BamMC406_6267, BamMC406_4110, BamMC406_5974, BamMC406_0474, BamMC406_2823, MetaCyc_GH38_489_MONOMER, BamMC406_1351, BamMC406_3949, BamMC406_4204, BamMC406_4812, BamMC406_4902, MetaCyc_GH38_4026_MONOMER, MetaCyc_GH38_4281_MONOMER, MetaCyc_GH38_4889_MONOMER, MetaCyc_GH38_4979_MONOMER, MetaCyc_GH38_1389_MONOMER, BamMC406_4203, BamMC406_5241, MetaCyc_GH38_4280_MONOMER, MetaCyc_GH38_5324_MONOMER, BamMC406_2357, MetaCyc_GH38_2425_MONOMER, BamMC406_2358, MetaCyc_GH38_2426_MONOMER, MetaCyc_GH38_1526_MONOMER, MetaCyc_GH38_5804_MONOMER, MetaCyc_GH38_88_MONOMER